A KEGG organism pathway
Organism: Apteryx rowi (Okarito brown kiwi) (Eukaryotes > Animals > Birds > Palaeognathae)
Projected from a reference pathway through KEGG orthologs, so not all of it need apply to this organism.

## Interactions and regulation (reference wiring, genes placed by orthology)
- Key: -> activation, -| inhibition, => induced expression, =| repressed expression, --- binding, -+- dissociation, ..> indirect effect, -/- lost interaction, ... state change.
- VWF group (VWF, THBS1, THBS2, THBS4, COMP, THBS3, LAMC1, LAMB1, LAMA2, LAMA1, FN1, COL1A2, COL1A1, COL2A1, COL4A4, COL4A3, COL4A6, COL4A5, COL4A2, COL4A1, COL6A2, COL6A1, COL6A3, COL6A6, COL9A2, COL9A1, COL9A3, LAMA5, LAMA3, LAMA4, LAMB2, LAMB3, LAMB4, LAMC2, LAMC3, CHAD, RELN, SPP1, VTN, TNN, TNC, TNR, IBSP, 112963114 [TN], 112963198 [TN]) -> the complex of ITGB1 group (ITGB1, ITGB3, ITGB4, ITGB5, ITGB6, ITGB8) + ITGA2B group (ITGA2B, ITGA1, ITGA2, ITGA3, ITGA4, ITGA6, ITGAV, ITGA8, ITGA9, ITGA10, ITGA11)
- FLNB --- the complex of ITGB1 group + ITGA2B group
- ZYX --- ACTN4/ACTN1; ACTG1/ACTB/112967343 [ACTB_G1]
- ACTN4/ACTN1 --- the complex of ITGB1 group + ITGA2B group
- EMP2 --- ITGB1 group
- ITGB1 group --- CAV1/CAV2/CAV3; PRKCA/PRKCB
- ITGB1 group -> SRC; PTK2
- CAV1/CAV2/CAV3 -> FYN
- FYN -> SHC1 group (SHC1, SHC2, SHC3, SHC4) (phosphorylation)
- SHC1 group -> GRB2
- GRB2 -> SOS2/SOS1
- SOS2/SOS1 -> HRAS
- HRAS -> PIK3CA group (PIK3CA, PIK3CD, PIK3CB, PIK3R1, PIK3R2, 112976037 [PIK3R1_2_3]); RAF1
- PIK3CA group is linked to ILK, PDPK1, AKT1/AKT2/AKT3 and VAV2/VAV3/VAV1 via Phosphatidylinositol-3,4,5-trisphosphate
- PDPK1 phosphorylates AKT1/AKT2/AKT3
- AKT1/AKT2/AKT3 -| GSK3B (phosphorylation)
- GSK3B -| CTNNB1 (phosphorylation)
- CTNNB1 => CCND1/CCND2/CCND3
- ILK --- PXN
- ILK phosphorylates AKT1/AKT2/AKT3
- PXN --- the complex of ITGB1 group + ITGA2B group; VCL; PARVA/PARVB/PARVG
- PXN ..> ACTG1/ACTB/112967343 [ACTB_G1]
- PARVA/PARVB/PARVG --- the complex of ITGB1 group + ITGA2B group; ILK; ACTG1/ACTB/112967343 [ACTB_G1]
- VCL --- ACTN4/ACTN1; TLN1/TLN2; ACTG1/ACTB/112967343 [ACTB_G1]
- TLN1/TLN2 --- the complex of ITGB1 group + ITGA2B group
- VAV2/VAV3/VAV1 -> RAC1/RAC2/RAC3
- RAC1/RAC2/RAC3 -> PAK1 group (PAK1, PAK2, PAK3, PAK4, PAK5, PAK6)
- RAC1/RAC2/RAC3 ..> MAPK8/MAPK9/MAPK10 (phosphorylation)
- RAC1/RAC2/RAC3 -> ACTG1/ACTB/112967343 [ACTB_G1] (indirect effect)
- PAK1 group phosphorylates RAF1 and MAP2K1
- PAK1 group -| MYLK2/MYLK (phosphorylation)
- MYLK2/MYLK -> MYL2 group (MYL2, MYL5, MYL7, MYL9, MYL10, 112968356 [MYL12], 112968357 [MYL12], 112961581 [MYLPF]) (phosphorylation)
- MYL2 group -> ACTG1/ACTB/112967343 [ACTB_G1]
- RAF1 phosphorylates MAP2K1
- MAP2K1 phosphorylates MAPK1
- MAPK1 phosphorylates BCL2
- MAPK8/MAPK9/MAPK10 phosphorylates JUN
- JUN => CCND1/CCND2/CCND3
- PRKCA/PRKCB -> PTK2 (phosphorylation)
- PTK2 -> PIK3CA group; GRB2
- PTK2 phosphorylates SRC, RASGRF1 and BCAR1
- PTK2 -> SHC1 group; PXN (phosphorylation)
- PTK2 ..> 112963405 [CAPN2]
- RASGRF1 -> RHOA
- RHOA -> DIAPH1; ROCK1/ROCK2; PIP5K1B/PIP5K1C/PIP5K1A
- ROCK1/ROCK2 phosphorylates MYL2 group
- ROCK1/ROCK2 -| PPP1CA group (PPP1CA, PPP1CC, PPP1CB, PPP1R12A, PPP1R12B) (phosphorylation)
- PPP1CA group -| MYL2 group (dephosphorylation)
- DIAPH1 ..> ACTG1/ACTB/112967343 [ACTB_G1]
- PIP5K1B/PIP5K1C/PIP5K1A is linked to VCL and ACTG1/ACTB/112967343 [ACTB_G1] via 1-Phosphatidyl-D-myo-inositol 4,5-bisphosphate
- SRC phosphorylates ARHGAP35/ARHGAP5
- ARHGAP35/ARHGAP5 -| RHOA
- 112963405 [CAPN2] -| TLN1/TLN2
- BCAR1 -> CRKL/CRK
- CRKL/CRK -> DOCK1; RAPGEF1; PXN
- RAPGEF1 -> RAP1A/RAP1B
- RAP1A/RAP1B -> MAPK8/MAPK9/MAPK10; BRAF
- BRAF phosphorylates MAP2K1
- DOCK1 -> RAC1/RAC2/RAC3
- PTEN -| PTK2 (dephosphorylation)
- PTEN -| Phosphatidylinositol-3,4,5-trisphosphate (dephosphorylation)
- Phosphatidylinositol-3,4,5-trisphosphate -> ILK; PDPK1; AKT1/AKT2/AKT3
- CDC42 -> PAK1 group
- CDC42 -> ACTG1/ACTB/112967343 [ACTB_G1]; RAC1/RAC2/RAC3 (indirect effect)
- EGF group (EGF, PDGFA, PDGFB, VEGFA, PGF, VEGFD, VEGFC, PDGFD, PDGFC, IGF1, HGF) -> EGFR group (EGFR, PDGFRA, ERBB2, IGF1R, PDGFRB, FLT1, FLT4, KDR, MET, 112975755 [FLT1])
- EGFR group -> SHC1 group; PTK2; PIK3CA group
- EMP1 --- EGFR group

## Genes
- COL1A2 (112972418): collagen alpha-2(I) chain [K06236]
- COL1A1 (112962013): collagen alpha-1(I) chain [K06236]
- COL2A1 (112960903): collagen alpha-1(II) chain [K19719]
- COL4A4 (112976109): collagen alpha-4(IV) chain [K06237]
- COL4A3 (112976116): collagen alpha-3(IV) chain [K06237]
- COL4A6 (112977298): collagen alpha-6(IV) chain [K06237]
- COL4A5 (112977319): collagen alpha-5(IV) chain [K06237]
- COL4A2 (112967170): collagen alpha-2(IV) chain [K06237]
- COL4A1 (112962212): collagen alpha-1(IV) chain [K06237]
- COL6A2 (112975875): collagen alpha-2(VI) chain [K06238]
- COL6A1 (112975878): collagen alpha-1(VI) chain [K06238]
- COL6A3 (112976449): collagen alpha-3(VI) chain [K06238]
- COL6A6 (112967154): collagen alpha-6(VI) chain [K06238]
- COL9A2 (112975619): collagen alpha-2(IX) chain [K08131]
- COL9A1 (112977528): collagen alpha-1(IX) chain [K08131]
- COL9A3 (112961559): collagen alpha-3(IX) chain isoform X1 [K08131]
- LAMA2 (112968131): laminin subunit alpha-2 [K05637]
- LAMA1 (112968484): laminin subunit alpha-1 [K05637]
- LAMA5 (112961112): laminin subunit alpha-5 [K06240]
- LAMA3 (112962450): LOW QUALITY PROTEIN: laminin subunit alpha-3 [K06240]
- LAMA4 (112965974): laminin subunit alpha-4 [K06241]
- LAMB1 (112971024): laminin subunit beta-1 [K05636]
- LAMB2 (112976574): laminin subunit beta-2 [K06243]
- LAMB3 (112971586): laminin subunit beta-3 [K06244]
- LAMB4 (112971032): laminin subunit beta-4 [K06245]
- LAMC1 (112964495): laminin subunit gamma-1 [K05635]
- LAMC2 (112964550): laminin subunit gamma-2 [K06246]
- LAMC3 (112964323): laminin subunit gamma-3 [K06247]
- CHAD (112977732): chondroadherin [K06248]
- RELN (112962660): reelin [K06249; EC 3.4.21.-]
- THBS1 (112977838): thrombospondin-1 [K16857]
- THBS2 (112975250): thrombospondin-2 [K04659]
- THBS4 (112969920): thrombospondin-4 [K04659]
- COMP (112965584): cartilage oligomeric matrix protein [K04659]
- THBS3 (112978247): thrombospondin-3 [K04659]
- FN1 (112976562): fibronectin [K05717]
- SPP1 (112965651): osteopontin [K06250]
- VTN (112960708): vitronectin [K06251]
- TNN (112964349): tenascin-N [K06252]
- TNC (112963014): tenascin [K06252]
- 112963114: tenascin-X-like [K06252]
- 112963198: tenascin-X-like [K06252]
- TNR (112975031): tenascin-R [K06252]
- VWF (112973577): von Willebrand factor [K03900]
- IBSP (112965620): bone sialoprotein 2 [K06253]
- ITGA1 (112964523): integrin alpha-1 [K06480]
- ITGA2 (112964516): integrin alpha-2 isoform X1 [K06481]
- ITGA2B (112961072): integrin alpha-IIb [K06476]
- ITGA3 (112969011): integrin alpha-3 [K06482]
- ITGA4 (112977985): integrin alpha-4 [K06483]
- ITGA6 (112963910): integrin alpha-6 isoform X1 [K06485]
- ITGA8 (112967005): integrin alpha-8 [K06584]
- ITGA9 (112967139): integrin alpha-9 [K06585]
- ITGA10 (112975544): integrin alpha-10 [K06586]
- ITGA11 (112963556): integrin alpha-11 [K06587]
- ITGAV (112960635): integrin alpha-V isoform X1 [K06487]
- ITGB1 (112963211): integrin beta-1 isoform X1 [K05719]
- ITGB3 (112962770): integrin beta-3 [K06493]
- ITGB4 (112977771): integrin beta-4 isoform X1 [K06525]
- ITGB5 (112973848): integrin beta-5 isoform X1 [K06588]
- ITGB6 (112972012): integrin beta-6 isoform X1 [K06589]
- ITGB8 (112971815): integrin beta-8 [K06591]
- EMP2 (112964155): epithelial membrane protein 2 [K26256]
- PDGFA (112974232): platelet-derived growth factor subunit A [K04359]
- PDGFB (112965741): platelet-derived growth factor subunit B [K17386]
- PDGFD (112976560): platelet-derived growth factor D [K05450]
- PDGFC (112976710): platelet-derived growth factor C [K05450]
- EGF (112972475): pro-epidermal growth factor [K04357]
- IGF1 (112974679): insulin-like growth factor I [K05459]
- VEGFA (112973390): vascular endothelial growth factor A isoform X1 [K05448]
- PGF (112960520): placenta growth factor [K16859]
- VEGFD (112976186): vascular endothelial growth factor D [K05449]
- VEGFC (112966789): vascular endothelial growth factor C isoform X1 [K05449]
- HGF (112967578): hepatocyte growth factor [K05460]
- PDGFRA (112974613): platelet-derived growth factor receptor alpha [K04363; EC 2.7.10.1]
- PDGFRB (112964785): platelet-derived growth factor receptor beta [K05089; EC 2.7.10.1]
- IGF1R (112970160): insulin-like growth factor 1 receptor isoform X1 [K05087; EC 2.7.10.1]
- KDR (112974609): vascular endothelial growth factor receptor 2 [K05098; EC 2.7.10.1]
- EGFR (112970678): epidermal growth factor receptor [K04361; EC 2.7.10.1]
- 112975755: vascular endothelial growth factor receptor kdr-like [K05096; EC 2.7.10.1]
- FLT1 (112970206): vascular endothelial growth factor receptor 1 [K05096; EC 2.7.10.1]
- FLT4 (112964877): vascular endothelial growth factor receptor 3 isoform X1 [K05097; EC 2.7.10.1]
- MET (112965492): hepatocyte growth factor receptor [K05099; EC 2.7.10.1]
- ERBB2 (112969537): receptor tyrosine-protein kinase erbB-2 [K05083; EC 2.7.10.1]
- EMP1 (112974130): epithelial membrane protein 1 [K26255]
- SRC (112971417): proto-oncogene tyrosine-protein kinase Src [K05704; EC 2.7.10.2]
- ARHGAP35 (112963741): rho GTPase-activating protein 35 [K05732]
- ARHGAP5 (112977950): rho GTPase-activating protein 5 isoform X1 [K13709]
- RHOA (112975194): transforming protein RhoA [K04513]
- DIAPH1 (112968409): protein diaphanous homolog 1 isoform X1 [K05740]
- ROCK1 (112962444): rho-associated protein kinase 1 isoform X1 [K04514; EC 2.7.11.39]
- ROCK2 (112972425): rho-associated protein kinase 2 isoform X1 [K17388; EC 2.7.11.39]
- MYL2 (112962520): myosin regulatory light chain 2, ventricular/cardiac muscle isoform [K10351]
- MYL5 (112972073): myosin light chain 5 [K12753]
- MYL7 (112971209): myosin regulatory light chain 2, atrial isoform [K12754]
- MYL9 (112968470): myosin regulatory light polypeptide 9 [K12755]
- MYL10 (112965010): myosin regulatory light chain 10 [K12756]
- 112968356: myosin regulatory light chain 2, smooth muscle minor isoform [K12757]
- 112968357: myosin regulatory light chain 2, smooth muscle minor isoform-like [K12757]
- 112961581: LOW QUALITY PROTEIN: myosin regulatory light chain 2, skeletal muscle isoform-like [K12758]
- PPP1CA (112967082): serine/threonine-protein phosphatase PP1-alpha catalytic subunit [K06269; EC 3.1.3.16]
- PPP1CC (112962507): serine/threonine-protein phosphatase PP1-gamma catalytic subunit isoform X1 [K06269; EC 3.1.3.16]
- PPP1CB (112962905): serine/threonine-protein phosphatase PP1-beta catalytic subunit [K06269; EC 3.1.3.16]
- PPP1R12A (112963277): protein phosphatase 1 regulatory subunit 12A isoform X1 [K06270]
- PPP1R12B (112965075): protein phosphatase 1 regulatory subunit 12B isoform X1 [K12329]
- MYLK2 (112961486): myosin light chain kinase 2, skeletal/cardiac muscle [K00907; EC 2.7.11.18]
- MYLK (112973819): myosin light chain kinase, smooth muscle isoform X1 [K00907; EC 2.7.11.18]
- PIP5K1B (112969813): phosphatidylinositol 4-phosphate 5-kinase type-1 beta isoform X1 [K00889; EC 2.7.1.68]
- PIP5K1C (112967598): phosphatidylinositol 4-phosphate 5-kinase type-1 gamma isoform X1 [K00889; EC 2.7.1.68]
- PIP5K1A (112974559): phosphatidylinositol 4-phosphate 5-kinase type-1 alpha isoform X1 [K00889; EC 2.7.1.68]
- ACTG1 (112966901): actin, cytoplasmic 2 [K05692]
- 112967343: actin, cytoplasmic type 5 [K05692]
- ACTB (112974241): actin, cytoplasmic 1 [K05692]
- RASGRF1 (112963562): ras-specific guanine nucleotide-releasing factor 1 [K04349]
- 112963405: calpain-2 catalytic subunit-like [K03853; EC 3.4.22.53]
- ACTN4 (112961645): alpha-actinin-4 [K05699]
- ACTN1 (112963661): alpha-actinin-1 isoform X1 [K05699]
- TLN1 (112976264): talin-1 isoform X1 [K06271]
- TLN2 (112971918): talin-2 isoform X1 [K06271]
- FLNB (112972407): filamin-B isoform X1 [K27392]
- PXN (112970612): paxillin [K05760]
- ILK (112964941): integrin-linked protein kinase [K06272; EC 2.7.11.1]
- ZYX (112973013): zyxin [K06273]
- VCL (112961021): vinculin isoform X1 [K05700]
- PARVA (112976451): alpha-parvin [K06275]
- PARVB (112967080): beta-parvin isoform X1 [K06275]
- PARVG (112967081): gamma-parvin isoform X1 [K06275]
- PDPK1 (112975524): 3-phosphoinositide-dependent protein kinase 1 isoform X1 [K06276; EC 2.7.11.1]
- AKT1 (112970977): RAC-alpha serine/threonine-protein kinase isoform X1 [K04456; EC 2.7.11.1]
- AKT2 (112960994): RAC-beta serine/threonine-protein kinase [K04456; EC 2.7.11.1]
- AKT3 (112973733): RAC-gamma serine/threonine-protein kinase isoform X1 [K04456; EC 2.7.11.1]
- GSK3B (112965929): glycogen synthase kinase-3 beta isoform X1 [K03083; EC 2.7.11.26]
- CTNNB1 (112973716): catenin beta-1 [K02105]
- PRKCA (112966930): protein kinase C alpha type [K02677; EC 2.7.11.13]
- PRKCB (112975652): protein kinase C beta type isoform X1 [K19662; EC 2.7.11.13]
- PTK2 (112962424): focal adhesion kinase 1 isoform X1 [K05725; EC 2.7.10.2]
- PIK3CA (112963723): phosphatidylinositol 4,5-bisphosphate 3-kinase catalytic subunit alpha isoform isoform X1 [K00922; EC 2.7.1.153]
- PIK3CD (112970036): phosphatidylinositol 4,5-bisphosphate 3-kinase catalytic subunit delta isoform isoform X1 [K00922; EC 2.7.1.153]
- PIK3CB (112972913): phosphatidylinositol 4,5-bisphosphate 3-kinase catalytic subunit beta isoform [K00922; EC 2.7.1.153]
- PIK3R1 (112969925): phosphatidylinositol 3-kinase regulatory subunit alpha isoform X1 [K02649]
- 112976037: phosphatidylinositol 3-kinase regulatory subunit gamma isoform X1 [K02649]
- PIK3R2 (112966717): phosphatidylinositol 3-kinase regulatory subunit beta [K02649]
- PTEN (112973293): phosphatidylinositol 3,4,5-trisphosphate 3-phosphatase and dual-specificity protein phosphatase PTEN isoform X1 [K01110; EC 3.1.3.16, 3.1.3.48, 3.1.3.67]
- VAV2 (112964341): guanine nucleotide exchange factor VAV2 isoform X1 [K05730]
- VAV3 (112976534): guanine nucleotide exchange factor VAV3 [K05730]
- VAV1 (112960891): proto-oncogene vav [K05730]
- RAC1 (112974255): ras-related C3 botulinum toxin substrate 1 [K04392]
- RAC2 (112969352): ras-related C3 botulinum toxin substrate 2 isoform X1 [K07860]
- RAC3 (112974771): ras-related C3 botulinum toxin substrate 3 [K07861]
- PAK1 (112972081): serine/threonine-protein kinase PAK 1 [K04409; EC 2.7.11.1]
- PAK2 (112972247): serine/threonine-protein kinase PAK 2 isoform X1 [K04410; EC 2.7.11.1]
- PAK3 (112975771): serine/threonine-protein kinase PAK 3 [K05733; EC 2.7.11.1]
- PAK4 (112962251): serine/threonine-protein kinase PAK 4 [K05734; EC 2.7.11.1]
- PAK5 (112965311): serine/threonine-protein kinase PAK 5 [K05736; EC 2.7.11.1]
- PAK6 (112969667): serine/threonine-protein kinase PAK 6 isoform X1 [K05735; EC 2.7.11.1]
- CDC42 (112966852): cell division control protein 42 homolog [K04393]
- BCAR1 (112978255): breast cancer anti-estrogen resistance protein 1 [K05726]
- CRKL (112970583): crk-like protein [K04438]
- CRK (112960674): adapter molecule crk isoform X1 [K04438]
- DOCK1 (112966038): dedicator of cytokinesis protein 1 [K13708]
- RAPGEF1 (112964279): rap guanine nucleotide exchange factor 1 isoform X1 [K06277]
- RAP1A (112971578): ras-related protein Rap-1A [K04353]
- RAP1B (112970437): ras-related protein Rap-1b [K07836]
- MAPK8 (112963855): mitogen-activated protein kinase 8 [K04440; EC 2.7.11.24]
- MAPK9 (112964950): mitogen-activated protein kinase 9 isoform X1 [K04440; EC 2.7.11.24]
- MAPK10 (112967355): mitogen-activated protein kinase 10 isoform X1 [K04440; EC 2.7.11.24]
- JUN (112967663): transcription factor AP-1 [K04448]
- BRAF (112974680): serine/threonine-protein kinase B-raf isoform X1 [K04365; EC 2.7.11.1]
- CAV1 (112965493): caveolin-1 [K06278]
- CAV2 (112965502): caveolin-2 [K12958]
- CAV3 (112970480): caveolin-3 [K12959]
- FYN (112965972): tyrosine-protein kinase Fyn [K05703; EC 2.7.10.2]
- SHC1 (112973269): SHC-transforming protein 1 isoform X1 [K06279]
- SHC2 (112973886): SHC-transforming protein 2 isoform X1 [K17447]
- SHC3 (112965253): SHC-transforming protein 3 [K17448]
- SHC4 (112963474): SHC-transforming protein 4 [K17449]
- GRB2 (112977701): growth factor receptor-bound protein 2 isoform X1 [K04364]
- SOS2 (112961175): son of sevenless homolog 2 [K03099]
- SOS1 (112973187): son of sevenless homolog 1 isoform X1 [K03099]
- HRAS (112962697): GTPase HRas [K02833]
- RAF1 (112966394): RAF proto-oncogene serine/threonine-protein kinase isoform X1 [K04366; EC 2.7.11.1]
- MAP2K1 (112970007): dual specificity mitogen-activated protein kinase kinase 1 isoform X1 [K04368; EC 2.7.12.2]
- MAPK1 (112978378): mitogen-activated protein kinase 1 isoform X1 [K04371; EC 2.7.11.24]
- CCND1 (112977236): G1/S-specific cyclin-D1 [K04503]
- CCND2 (112971495): G1/S-specific cyclin-D2 isoform X1 [K10151]
- CCND3 (112973433): G1/S-specific cyclin-D3 [K10152]
- BIRC2 (112971955): baculoviral IAP repeat-containing protein 2 isoform X1 [K16060]
- XIAP (112977305): E3 ubiquitin-protein ligase XIAP isoform X1 [K04725; EC 2.3.2.27]
- BCL2 (112972797): apoptosis regulator Bcl-2 isoform X1 [K02161]

The pathway described above: Focal adhesion - Apteryx rowi (Okarito brown kiwi)
KEGG pathway arow04510
Class: Cellular Processes > Cellular community - eukaryotes
